2-deoxy-D-ribose 1-phosphate degradation in Algoriphagus iocasae

Class: Carbohydrate degradation. Proteins placed by automatic annotation (unreviewed entries).

Sub-pathway: D-glyceraldehyde 3-phosphate and acetaldehyde from 2-deoxy-alpha-D-ribose 1-phosphate
Step 2 of 2: deoxyribose-phosphate aldolase (EC 4.1.2.4). Genes: deoC (FHS59_002208, A0A841MGU6)
  2-deoxy-D-ribose 5-phosphate = D-glyceraldehyde 3-phosphate + acetaldehyde [RHEA:12821]
